Acetyl-CoA biosynthesis in Vibrio rumoiensis 1S-45

Class: Metabolic intermediate biosynthesis. Proteins placed by automatic annotation (unreviewed entries).

Sub-pathway: acetyl-CoA from acetate
Step 1 of 2: acetate kinase (EC 2.7.2.1). Genes: ackA (A1QC_02765, A0A1E5DZR7), ackA (A1QC_00900, A0A1E5E4A7)
  acetate + ATP = acetyl phosphate + ADP [RHEA:11352]
Step 2 of 2: phosphate acetyltransferase (EC 2.3.1.8). Genes: A1QC_00905 (A0A1E5E490)
  acetyl-CoA + phosphate = acetyl phosphate + CoA [RHEA:19521]
